# Jejuibacter sp. L23

Carbohydrate-active enzymes of this genome, by CAZy family (locus or protein name [GenBank protein]).
Taxonomy ID: 3092086
Lineage: cellular organisms; Bacteria; Pseudomonadati; Pseudomonadota; Gammaproteobacteria; Enterobacterales; Enterobacteriaceae; Jejuibacter; unclassified Jejuibacter
Glycoside Hydrolases (GH) in 43 proteins; GlycosylTransferases (GT) in 44 proteins; Polysaccharide Lyases (PL) in 2 proteins; Carbohydrate Esterases (CE) in 6 proteins; Auxiliary Activitys (AA) in 3 proteins; Carbohydrate-Binding Modules (CBM) in 9 proteins

GH1 (3): SCU88_20555 [XUT80246.1]; SCU88_23805 [XUT80842.1]; SCU88_21670 [XUT80449.1]
GH2 (1): SCU88_11840 [XUT83218.1]
GH3 (3): SCU88_17145 (BglX) [XUT79629.1]; SCU88_10545 [XUT82980.1]; SCU88_09640 (NagZ) [XUT83356.1]
GH8 (1): SCU88_23615 (BcsZ) [XUT80809.1]
GH17+GT2 (1): SCU88_20780 [XUT80287.1]
GH18+CBM12 (1): SCU88_04310 [XUT83300.1]
GH19 (2): SCU88_14510 [XUT79154.1]; SCU88_14930 [XUT79234.1]
GH20 (2): SCU88_22005 [XUT83470.1]; SCU88_19005 [XUT79969.1]
GH23 (4): SCU88_03710 (SltY) [XUT81741.1]; SCU88_18885 (MltF) [XUT79948.1]; SCU88_20965 (MltC) [XUT80320.1]; SCU88_14005 (EmtA) [XUT79058.1]
GH23+CBM50+CBM50 (1): SCU88_04800 (MltD) [XUT81943.1]
GH24 (2): SCU88_19015 [XUT79971.1]; SCU88_16090 [XUT79445.1]
GH31 (2): SCU88_06280 [XUT82214.1]; SCU88_08360 [XUT82581.1]
GH33 (1): SCU88_04370 [XUT81865.1]
GH37 (2): SCU88_12295 [XUT83380.1]; SCU88_13975 (TreA) [XUT79052.1]
GH43 (1): SCU88_04225 [XUT81839.1]
GH43+CBM91 (1): SCU88_22600 [XUT83473.1]
GH73 (1): SCU88_24395 (FlgJ) [XUT80948.1]
GH77 (1): SCU88_06770 (MalQ) [XUT82303.1]
GH88 (2): SCU88_11105 [XUT83085.1]; SCU88_15490 [XUT79341.1]
GH102 (1): SCU88_20165 (MltA) [XUT80175.1]
GH103 (1): SCU88_19780 (MltB) [XUT80100.1]
GH105 (1): SCU88_15390 [XUT79323.1]
GH154 (2): SCU88_15500 [XUT79343.1]; SCU88_11095 [XUT83083.1]
GH186 (2): SCU88_12710 [XUT78816.1]; SCU88_09435 (MdoG) [XUT83354.1]
GHnc (2): SCU88_10535 [XUT82978.1]; SCU88_23875 [XUT80856.1]
GT1 (2): SCU88_16540 [XUT79520.1]; SCU88_13055 [XUT78882.1]
GT2 (11): SCU88_16875 (WcaA) [XUT79580.1]; SCU88_09370 [XUT82768.1]; SCU88_00485 [XUT81164.1]; SCU88_23625 (BcsA) [XUT80811.1]; SCU88_16770 [XUT79562.1]; SCU88_13045 [XUT78880.1]; SCU88_16975 [XUT79597.1]; SCU88_09440 (MdoH) [XUT82781.1]; SCU88_16855 (WcaE) [XUT83414.1]; SCU88_16760 [XUT79560.1]; SCU88_21255 (PgaC) [XUT80372.1]
GT4 (5): SCU88_00425 (WaaB) [XUT81152.1]; SCU88_00415 [XUT81150.1]; SCU88_20440 [XUT80228.1]; SCU88_16830 (WcaI) [XUT79573.1]; SCU88_16800 (WcaL) [XUT79568.1]
GT8 (2): SCU88_00430 (WaaO) [XUT81153.1]; SCU88_00435 [XUT81154.1]
GT9 (4): SCU88_00460 (RfaC) [XUT81159.1]; SCU88_00465 (RfaF) [XUT81160.1]; SCU88_00450 [XUT81157.1]; SCU88_00410 (RfaQ) [XUT81149.1]
GT19 (1): SCU88_04660 (LpxB) [XUT81921.1]
GT20 (1): SCU88_15435 (OtsA) [XUT79332.1]
GT26 (1): SCU88_00930 (WecG) [XUT81240.1]
GT28 (1): SCU88_04125 (MurG) [XUT81820.1]
GT30 (1): SCU88_00405 (WaaA) [XUT81148.1]
GT35 (1): SCU88_06765 (MalP) [XUT82302.1]
GT44 (1): SCU88_16970 [XUT79596.1]
GT51 (3): SCU88_23015 (MrcA) [XUT80696.1]; SCU88_22275 (MtgA) [XUT80559.1]; SCU88_04490 (MrcB) [XUT81887.1]
GT56 (1): SCU88_00920 [XUT81238.1]
GT73 (1): SCU88_00445 (WaaZ) [XUT81156.1]
GT119 (2): SCU88_04120 (FtsW) [XUT81819.1]; SCU88_07495 (MrdB) [XUT82431.1]
GT120 (1): SCU88_00925 (WzyE) [XUT81239.1]
GT121 (1): SCU88_00455 (fragment) [XUT81158.1]
GTnc (3): SCU88_19510 [XUT80056.1]; SCU88_16865 (WcaC) [XUT79579.1]; SCU88_16740 [XUT79556.1]
PL9 (1): SCU88_24970 [XUT81052.1]
PL22 (1): SCU88_20350 [XUT80210.1]
CE4 (1): SCU88_06450 (PuuE) [XUT82246.1]
CE4+GH153 (1): SCU88_21250 (PgaB) [XUT80371.1]
CE8 (1): SCU88_08095 [XUT82532.1]
CE9 (2): SCU88_02025 (NagA) [XUT81439.1]; SCU88_07640 (NagA) [XUT82452.1]
CE11 (1): SCU88_04155 (LpxC) [XUT81826.1]
AA10 (2): SCU88_15885 [XUT79410.1]; SCU88_14315 [XUT79118.1]
AA10+CBM12 (1): SCU88_04305 [XUT81854.1]
CBM34+GH13 (1): SCU88_05305 (MalZ) [XUT82035.1]
CBM50 (4): SCU88_14050 (LysM) [XUT79067.1]; SCU88_20490 (ActS) [XUT80234.1]; SCU88_19905 (NlpD) [XUT80125.1]; SCU88_15240 (MepM) [XUT79294.1]